# Propanoate metabolism - Helicobacter winghamensis
KEGG pathway hwi00640
Organism: Helicobacter winghamensis (Prokaryotes > Bacteria > Campylobacterota > Helicobacter)
Genes are placed on KEGG's reference pathway by orthology. The organism may not use every step.
Class: Metabolism > Carbohydrate metabolism

[Reactions]
* (Z)-But-2-ene-1,2,3-tricarboxylate <=> (2S,3R)-3-Hydroxybutane-1,2,3-tricarboxylate. (2S,3R)-3-Hydroxybutane-1,2,3-tricarboxylate <=> (Z)-But-2-ene-1,2,3-tricarboxylate + H2O (R04425, EC 4.2.1.99). Catalysed by aconitate hydratase 2 / 2-methylisocitrate dehydratase: acnB (A0Z60_02720).
* Propanoyl-CoA => 2-Oxobutanoate. 2 Oxidized ferredoxin + 2-Oxobutanoate + CoA <=> 2 Reduced ferredoxin + Propanoyl-CoA + CO2 + 2 H+ (R01199, EC 1.2.7.1). Catalysed by pyruvate ferredoxin oxidoreductase alpha subunit: A0Z60_07205; pyruvate ferredoxin oxidoreductase beta subunit: A0Z60_07200; pyruvate ferredoxin oxidoreductase delta subunit: A0Z60_07210; pyruvate ferredoxin oxidoreductase gamma subunit: A0Z60_07215.
* Propanoyl phosphate <=> Propanoyl-CoA. Propanoyl-CoA + Orthophosphate <=> Propanoyl phosphate + CoA (R00921, EC 2.3.1.8). Catalysed by phosphate acetyltransferase: pta (A0Z60_05800).
* Propanoate <=> Propanoyl phosphate. ATP + Propanoate <=> ADP + Propanoyl phosphate (R01353, EC 2.7.2.1). Catalysed by acetate kinase: A0Z60_05805.
* Acetyl-CoA => Malonyl-CoA. ATP + Acetyl-CoA + HCO3- <=> ADP + Orthophosphate + Malonyl-CoA (R00742, EC 6.4.1.2). Catalysed by acetyl-CoA carboxylase, biotin carboxylase subunit: A0Z60_08440; acetyl-CoA carboxylase carboxyl transferase subunit alpha: accA (A0Z60_05945); acetyl-CoA carboxylase carboxyl transferase subunit beta: accD (A0Z60_05180); acetyl-CoA carboxylase biotin carboxyl carrier protein: accB (A0Z60_08445).
* (S)-Lactaldehyde <=> Methylglyoxal. (S)-Lactaldehyde + NADP+ <=> Methylglyoxal + NADPH + H+ (R02260, EC 1.1.1.283). Catalysed by methylglyoxal/glyoxal reductase: A0Z60_01600.
